PpGpp biosynthesis in Thermolongibacillus altinsuensis

Class: Purine metabolism. Proteins placed by automatic annotation (unreviewed entries).

Sub-pathway: ppGpp from GTP
Step 1 of 2: GTP diphosphokinase (EC 2.7.6.5). Genes: EDD69_103218 (A0A4R1QG97)
  GTP + ATP = guanosine 3'-diphosphate 5'-triphosphate + AMP [RHEA:22088]

Not placed at a step:
Other members. Genes: EDD69_10448 (A0A4R1QH63)
